tRNA modification in Thermococcus kodakarensis KOD1

Genome GCF_000009965.1 (Euryarchaeota); 37 of 67 orthologous groups present.

- MiaB, tRNA A37 methylthiotransferase MiaB (COG0621; EC 2.8.4.3): TK_RS10345 (WP_011251014.1, 427 aa)
- TsaC, tRNA A37 threonylcarbamoyladenosine synthetase subunit TsaC/SUA5/YrdC (COG0009; EC 2.7.7.87): TK_RS04665 (WP_011249899.1, 339 aa)
- TsaD, tRNA A37 threonylcarbamoyltransferase TsaD (COG0533; EC 2.3.1.234): TK_RS10660 (WP_011251076.1, 325 aa)
- Bud32, tRNA A37 threonylcarbamoyltransferase component Bud32 (COG3642): TK_RS03355 (WP_011249630.1, 221 aa)
- Pcc1, tRNA A37 threonylcarbamoyladenosine modification (KEOPS) complex,  Pcc1 subunit (COG2892): TK_RS03170 (WP_173254056.1, 81 aa)
- Trm11, tRNA G10 N-methylase Trm11 (COG1041; EC 2.1.1.214): TK_RS00045 (WP_011248963.1, 366 aa), TK_RS04830 (WP_011249932.1, 331 aa)
- MnmE, tRNA U34 5-carboxymethylaminomethyl modifying GTPase MnmE/TrmE (COG0486): TK_RS00065 (WP_011248967.1, 185 aa)
- QueC, 7-cyano-7-deazaguanine synthase (queuosine biosynthesis) (COG0603; EC 6.3.4.20): TK_RS11390 (WP_011251213.1, 239 aa)
- QueD, 6-pyruvoyl-tetrahydropterin synthase (COG0720; EC 4.1.2.50): TK_RS02775 (WP_011249518.1, 154 aa), TK_RS05505 (WP_011250070.1, 115 aa)
- QueE, 7-carboxy-7-deazaguanine synthase NrdG/QueE (COG0602; EC:4.3.99.3): TK_RS05905 (WP_011250149.1, 253 aa)
- QueG, Epoxyqueuosine reductase QueG (queuosine biosynthesis) (COG1600; EC 1.17.99.6): TK_RS11805 (WP_232500637.1, 76 aa)
- CCA1, tRNA nucleotidyltransferase (CCA-adding enzyme) (COG1746; EC 2.7.7.72): TK_RS08705 (WP_011250692.1, 456 aa)
- Cgi121, tRNA threonylcarbamoyladenosine modification (KEOPS) complex,  Cgi121 subunit (COG1617): TK_RS11430 (WP_011251219.1, 135 aa)
- Gcd14, tRNA A58 N-methylase Trm61 (COG2519; EC 2.1.1.220): TK_RS06590 (WP_011250279.1, 253 aa)
- Pus10, tRNA U54 and U55 pseudouridine synthase Pus10 (COG1258; EC 5.4.99.25): TK_RS04455 (WP_011249854.1, 393 aa)
- SEN2, tRNA splicing endonuclease subunit SEN34 (COG1676; EC 4.6.1.16): TK_RS11130 (WP_011251165.1, 168 aa)
- Tan1, tRNA(Ser,Leu) C12 N-acetylase TAN1, contains THUMP domain (COG1818): TK_RS06210 (WP_011250208.1, 355 aa), TK_RS10510 (WP_011251047.1, 160 aa)
- Tgt, Queuine/archaeosine tRNA-ribosyltransferase (COG0343; EC 2.4.2.29): TK_RS03760 (WP_011249711.1, 580 aa)
- TiaS, tRNA(Ile2) C34 agmatinyltransferase TiaS (COG1571; EC 6.3.4.22): TK_RS02725 (WP_011249508.1, 424 aa)
- TilS, tRNA(Ile)-lysidine synthase TilS/MesJ or tRNA-C32 2-thiocytidine synthase TtcA (COG0037; EC 6.3.4.19;EC 2.8.1.-): TK_RS04725 (WP_011249911.1, 272 aa), TK_RS07745 (WP_011250502.1, 276 aa), TK_RS07770 (WP_011250507.1, 304 aa), TK_RS09115 (WP_011250772.1, 323 aa)
- TmcA, tRNA(Met) C34 N-acetyltransferase TmcA (COG1444; EC 2.3.1.193): TK_RS03725 (WP_011249705.1, 811 aa)
- Trm4, tRNA-C34 or C48 C5-methylase Trm4/Trm9 (COG0144; EC:2.1.1.229;EC 2.1.1.-): TK_RS01775 (WP_011249315.1, 312 aa), TK_RS04300 (WP_011249823.1, 309 aa), TK_RS09690 (WP_011250885.1, 450 aa), TK_RS10640 (WP_011251072.1, 383 aa), TK_RS11605 (WP_011251254.1, 450 aa)
- Trm5, tRNA-G37 N-methylase Trm5 (COG2520; EC 2.1.1.228): TK_RS00360 (WP_011249026.1, 278 aa), TK_RS02460 (WP_011249452.1, 331 aa), TK_RS11170 (WP_011251173.1, 337 aa)
- TrmA, tRNA/tmRNA/rRNA uracil-C5-methylase, TrmA/RlmC/RlmD family (COG2265; EC 2.1.1.35;EC 2.1.1.189;EC 2.1.1.190): TK_RS03995 (WP_011249758.1, 383 aa), TK_RS05485 (WP_011250067.1, 421 aa), TK_RS10720 (WP_048053885.1, 416 aa)
- TrmJ, tRNA-C32,U32 (ribose-2'-O)-methylase TrmJ or a related methyltransferase (COG0565; EC 2.1.1.200): TK_RS09880 (WP_011250920.1, 235 aa)
- TrmN6, tRNA1(Val) A37 N6-methylase TrmN6 (COG4123; EC 2.1.1.223): TK_RS09605 (WP_011250867.1, 263 aa)
- TrmO, tRNA (Thr-GGU) A37 N6-methylase (COG1720; EC 2.1.1.-): TK_RS00140 (WP_011248982.1, 218 aa), TK_RS03515 (WP_011249662.1, 169 aa)
- TrmY, tRNA pseudouridine-54 N-methylase (COG1901; EC 2.1.1.257): TK_RS02730 (WP_011249509.1, 198 aa)
- Trm1, tRNA-G26 N,N-dimethylase Trm1 (COG1867; EC 2.1.1.216): TK_RS04775 (WP_011249921.1, 376 aa)
- Trm10, tRNA (A,G)9-N-methylase TRM10 (COG2419; EC 2.1.1.218): TK_RS02080 (WP_011249377.1, 370 aa)
- Trm14, tRNA-G6 N2-methylase Trm14 (COG0116; EC 2.1.1.256): TK_RS09325 (WP_011250814.1, 365 aa)
- TruA, tRNA-U38,U39,U40 pseudouridine synthase TruA (COG0101; EC 5.4.99.12): TK_RS04565 (WP_011249878.1, 267 aa)
- TruB, tRNA-U55 pseudouridine synthase TruB (COG0130; EC 5.4.99.25): TK_RS07535 (WP_011250460.1, 338 aa)
- TruD, tRNA(Glu) U13 pseudouridine synthase TruD (COG0585; EC 5.4.99.27): TK_RS11595 (WP_011251252.1, 416 aa)
- Tyw1, Wyosine [tRNA(Phe)-imidazoG37] synthetase (COG0731; EC 4.1.3.44): TK_RS03475 (WP_011249654.1, 315 aa), TK_RS08340 (WP_011250622.1, 333 aa)
- Tyw3, tRNA(Phe) wybutosine-synthesizing methylase Tyw3 (COG1590; EC 2.1.1.282): TK_RS00860 (WP_011249130.1, 198 aa), TK_RS09550 (WP_011250858.1, 212 aa)
- , Predicted subunit of tRNA(5-methylaminomethyl-2-thiouridylate) methyltransferase (COG2117): TK_RS06345 (WP_048053718.1, 214 aa)
Not found in this genome: DusA (COG0042), MiaA (COG0324), MiaE (COG4445), TsaB (COG1214), TsaE (COG0802), TcdA (COG1179), TrmB (COG0220), TrmD (COG0336), MnmA (COG0482), MnmC (COG4121), MnmG (COG0445), PcnB (COG0617), QueA (COG0809), QueFC (COG0780), SelU (COG2603), SpoU (COG0566), TadA (COG0590), RluF (COG1187), Thg1 (COG4021), TmcAL (COG1323), Trl1 (COG5324), Trm7 (COG0293), TrmFO (COG1206), Dcm (COG0270), CmoB (COG0500), CmoM (COG2227), TapT (COG1187), TrmK (COG2384), TrmL (COG0219), TrmR (COG4122)
